Valine, leucine, and isoleucine metabolism in Bacillus licheniformis ERR2230161
Subsystem of AGORA2 Bacillus licheniformis ERR2230161, a genome-scale metabolic model of Bacillus licheniformis ERR2230161, version 2.01. It holds 41 reactions and 37 genes.

1. (R)-2,3-Dihydroxy-3-methylpentanoate:NADP+ oxidoreductase, EC 1.1.1.86
   (R)-2,3-Dihydroxy-3-methylpentanoate + NADP+ ⇌ (R)-3-Hydroxy-3-methyl-2-oxopentanoate + H+ + NADPH  (cytosol)
   Genes: ERR2230161.contigs.RAST.CDS.3956
   MetaNetX MNXR83171

2. (S)-2-Aceto-2-hydroxybutanoate isomerase, EC 1.1.1.86, 5.4.99.3
   (S)-2-Aceto-2-hydroxybutanoate ⇌ (R)-3-Hydroxy-3-methyl-2-oxopentanoate  (cytosol)
   Genes: ERR2230161.contigs.RAST.CDS.3956
   MetaNetX MNXR76597

3. (S)-2-methylbutanoyl-CoA:enzyme N6-(dihydrolipoyl)lysine S-(2-methylbutanoyl)transferase, EC 2.3.1.168
   2-methylbutanoyl-CoA(4-) + dihydrolipoamide ⇌ S-(2-Methylbutanoyl)-dihydrolipoamide + CoA  (cytosol)
   Genes: ERR2230161.contigs.RAST.CDS.3523
   MetaNetX MNXR80058

4. 3-methylbutanoyl-CoA:enzyme N6-(dihydrolipoyl)lysine, EC 2.3.1.168
   dihydrolipoamide + Isovaleryl-CoA ⇌ S-(2-Methylbutanoyl)-dihydrolipoamide + CoA  (cytosol)
   Genes: ERR2230161.contigs.RAST.CDS.3523
   MetaNetX MNXR80105

5. LPAMMBT2, EC 1.2.4.4
   2-Methyl-1-hydroxybutyl-TPP + lipoamide ⇌ S-(2-Methylbutanoyl)-dihydrolipoamide + Thiamine diphosphate  (cytosol)
   Genes: ERR2230161.contigs.RAST.CDS.3525 and ERR2230161.contigs.RAST.CDS.3524
   MetaNetX MNXR80309

6. Branched-chain alpha-keto acid dehydrogenase, E1 component, beta subunit (EC 1.2.4.4)
   3-methyl-2-oxobutanoate + H+ + Thiamine diphosphate → 2-Methyl-1-hydroxypropyl-TPP + CO2  (cytosol)
   Genes: ERR2230161.contigs.RAST.CDS.3524 and ERR2230161.contigs.RAST.CDS.3525
   MetaNetX MNXR75110

7. LPAMMPT, EC 1.2.4.4
   2-Methyl-1-hydroxypropyl-TPP + lipoamide ⇌ S-(2-Methylpropanoyl)-dihydrolipoamide + Thiamine diphosphate  (cytosol)
   Genes: ERR2230161.contigs.RAST.CDS.3524 and ERR2230161.contigs.RAST.CDS.3525
   MetaNetX MNXR80306

8. 2-methylpropanoyl-coa[c]:enzyme N6-(dihydrolipoyl)lysine, EC 2.3.1.168
   dihydrolipoamide + isobutyryl-CoA(4-) ⇌ S-(2-Methylpropanoyl)-dihydrolipoamide + CoA  (cytosol)
   Genes: ERR2230161.contigs.RAST.CDS.3523
   MetaNetX MNXR79575

9. 3 methyl 2 oxopentanoate decarboxylase, EC 1.2.4.4
   3-methyl-2-oxopentanoate + H+ + Thiamine diphosphate → 2-Methyl-1-hydroxybutyl-TPP + CO2  (cytosol)
   Genes: ERR2230161.contigs.RAST.CDS.3524 and ERR2230161.contigs.RAST.CDS.3525
   MetaNetX MNXR80308

10. 4-methyl-2-oxopentanoate decarboxylase, EC 1.2.4.4
   4-methyl-2-oxopentanoate + H+ + Thiamine diphosphate → 3-Methyl-1-hydroxybutyl-TPP + CO2  (cytosol)
   Genes: ERR2230161.contigs.RAST.CDS.3525 and ERR2230161.contigs.RAST.CDS.3524
   MetaNetX MNXR75112

11. LPAMMBT, EC 1.2.4.4
   3-Methyl-1-hydroxybutyl-TPP + lipoamide ⇌ S-(3-Methylbutanoyl)-dihydrolipoamide + Thiamine diphosphate  (cytosol)
   Genes: ERR2230161.contigs.RAST.CDS.3525 and ERR2230161.contigs.RAST.CDS.3524
   MetaNetX MNXR80307

12. (S)-2-Aceto-2-hydroxybutanoate pyruvate-lyase (carboxylating), EC 2.2.1.6
   2-Oxobutanoate + Hydroxy ethyl Thiamin diphosphate ⇌ (S)-2-Aceto-2-hydroxybutanoate + Thiamine diphosphate  (cytosol)
   Genes: ERR2230161.contigs.RAST.CDS.3958 and ERR2230161.contigs.RAST.CDS.3957
   MetaNetX MNXR79679

13. pyruvatethiamin diphosphate acetaldehydetransferase, EC 2.2.1.6
   H+ + Pyruvate + Thiamine diphosphate → CO2 + Hydroxy ethyl Thiamin diphosphate  (cytosol)
   Genes: (ERR2230161.contigs.RAST.CDS.3958 and ERR2230161.contigs.RAST.CDS.3957) or ERR2230161.contigs.RAST.CDS.4356 or (ERR2230161.contigs.RAST.CDS.3209 and ERR2230161.contigs.RAST.CDS.3208)
   MetaNetX MNXR73600

14. 2-Acetolactate pyruvate-lyase (carboxylating), EC 2.2.1.6
   (S)-2-Acetolactate + Thiamine diphosphate ⇌ Hydroxy ethyl Thiamin diphosphate + Pyruvate  (cytosol)
   Genes: (ERR2230161.contigs.RAST.CDS.3958 and ERR2230161.contigs.RAST.CDS.3957) or ERR2230161.contigs.RAST.CDS.4356
   MetaNetX MNXR70454

15. Valine-pyruvate aminotransferase, reversible, EC 2.6.1.66
   Pyruvate + L-valine ⇌ 3-methyl-2-oxobutanoate + L-alanine  (cytosol)
   Genes: ERR2230161.contigs.RAST.CDS.1484
   MetaNetX MNXR5342

16. 3-methyl-2-oxobutanoate synthase, EC 2.3.3.13, 4.1.3.12
   3-Carboxy-3-hydroxy-4-methylpentanoate + CoA + H+ ⇌ 3-methyl-2-oxobutanoate + Acetyl-CoA + H2O  (cytosol)
   Genes: ERR2230161.contigs.RAST.CDS.3955
   MetaNetX MNXR3135

17. Valine dehydrogenase (NAD+), EC 1.4.1.23
   H2O + NAD+ + L-valine ⇌ 3-methyl-2-oxobutanoate + H+ + NADH + Ammonium  (cytosol)
   Genes: ERR2230161.contigs.RAST.CDS.3528
   MetaNetX MNXR93715

18. Valine Transaminase, EC 2.6.1.42, 2.6.1.6
   2-Oxoglutarate + L-valine ⇌ 3-methyl-2-oxobutanoate + L-glutamate  (cytosol)
   Genes: ERR2230161.contigs.RAST.CDS.4610 or ERR2230161.contigs.RAST.CDS.3960
   KEGG R01214; MetaNetX MNXR96230

19. Isoleucine Transaminase, EC 2.6.1.42
   2-Oxoglutarate + L-isoleucine ⇌ 3-methyl-2-oxopentanoate + L-glutamate  (cytosol)
   Genes: ERR2230161.contigs.RAST.CDS.4610 or ERR2230161.contigs.RAST.CDS.3960
   Rhea 24804; KEGG R02199; MetaNetX MNXR96228

20. Leucine Transaminase, EC 2.6.1.42, 2.6.1.6, 2.6.1.67
   2-Oxoglutarate + L-leucine ⇌ 4-methyl-2-oxopentanoate + L-glutamate  (cytosol)
   Genes: ERR2230161.contigs.RAST.CDS.4610 or ERR2230161.contigs.RAST.CDS.3960
   Rhea 18324; KEGG R01090; MetaNetX MNXR96229

21. Lipoamide synthase, EC 1.2.4.1
   S-Acetyldihydrolipoamide + Thiamine diphosphate → Hydroxy ethyl Thiamin diphosphate + lipoamide  (cytosol)
   Genes: ERR2230161.contigs.RAST.CDS.3209 and ERR2230161.contigs.RAST.CDS.3208
   MetaNetX MNXR79609

22. 3-hydroxyisobutyryl-CoA hydrolase, EC 3.1.2.4
   (S)-3-Hydroxyisobutyryl-CoA + H2O → 3-hydroxy-2-methylpropanoate + CoA + H+  (cytosol)
   Genes: ERR2230161.contigs.RAST.CDS.984 or ERR2230161.contigs.RAST.CDS.983
   MetaNetX MNXR32754

23. 3 hydroxyisobutyrate dehydrogenase, EC 1.1.1.31
   3-hydroxy-2-methylpropanoate + NAD+ → 2-methyl-3-oxopropanoate + H+ + NADH  (cytosol)
   Genes: ERR2230161.contigs.RAST.CDS.981 or (ERR2230161.contigs.RAST.CDS.846 or ERR2230161.contigs.RAST.CDS.847)
   MetaNetX MNXR2960

24. methylmalonate-semialdehyde dehydrogenase, EC 1.2.1.27
   2-methyl-3-oxopropanoate + CoA + NAD+ → CO2 + NADH + Propanoyl-CoA  (cytosol)
   Genes: ERR2230161.contigs.RAST.CDS.1498 or ERR2230161.contigs.RAST.CDS.982
   MetaNetX MNXR3609

25. (S)-2-methylbutanoyl-CoA:oxygen 2,3-oxidoreductase, EC 1.3.8.1
   2 2-methylbutanoyl-CoA(4-) + O2 → 2 2-methylcrotonoyl-CoA(4-) + 2 H2O  (cytosol)
   Genes: ERR2230161.contigs.RAST.CDS.4485 or ERR2230161.contigs.RAST.CDS.4486 or ERR2230161.contigs.RAST.CDS.980 or ERR2230161.contigs.RAST.CDS.1320 or ERR2230161.contigs.RAST.CDS.844
   MetaNetX MNXR79601

26. 3-Methylbutanoyl-CoA:(acceptor) 2,3-oxidoreductase, EC 1.3.8.4
   FAD + Isovaleryl-CoA ⇌ 3-methylbut-2-enoyl-CoA(4-) + FADH2  (cytosol)
   Genes: ERR2230161.contigs.RAST.CDS.1869
   MetaNetX MNXR81484

27. Methylcrotonyl-CoA carboxylase, EC 6.4.1.4
   3-methylbut-2-enoyl-CoA(4-) + ATP + Bicarbonate ⇌ trans-3-methylglutaconyl-CoA(5-) + ADP + H+ + phosphate  (cytosol)
   Genes: ERR2230161.contigs.RAST.CDS.936 and (ERR2230161.contigs.RAST.CDS.941 or ERR2230161.contigs.RAST.CDS.940)
   MetaNetX MNXR3438

28. (S)-3-Hydroxy-3-methylglutaryl-CoA hydro-lyase, EC 4.2.1.18
   Hydroxymethylglutaryl-CoA ⇌ trans-3-methylglutaconyl-CoA(5-) + H2O  (cytosol)
   Genes: ERR2230161.contigs.RAST.CDS.939
   MetaNetX MNXR3519

29. acyl-CoA dehydrogenase (Isobutiryl-CoA), EC 1.3.8.1
   2 isobutyryl-CoA(4-) + O2 → 2 2-Methylprop-2-enoyl-CoA + 2 H2O  (cytosol)
   Genes: ERR2230161.contigs.RAST.CDS.844 or ERR2230161.contigs.RAST.CDS.1320 or ERR2230161.contigs.RAST.CDS.4485 or ERR2230161.contigs.RAST.CDS.4486 or ERR2230161.contigs.RAST.CDS.980
   MetaNetX MNXR428

30. dihydroxy-acid dehydratase (2,3-dihydroxy-3-methylbutanoate), EC 4.2.1.9
   (R)-2,3-Dihydroxy-3-methylbutanoate → 3-methyl-2-oxobutanoate + H2O  (cytosol)
   Genes: ERR2230161.contigs.RAST.CDS.2083
   MetaNetX MNXR68691

31. Dihydroxy-acid dehydratase (2,3-dihydroxy-3-methylpentanoate), EC 4.2.1.9
   (R)-2,3-Dihydroxy-3-methylpentanoate → 3-methyl-2-oxopentanoate + H2O  (cytosol)
   Genes: ERR2230161.contigs.RAST.CDS.2083
   MetaNetX MNXR79704

32. 3-isopropylmalate dehydrogenase (EC 1.1.1.85)
   3-Carboxy-2-hydroxy-4-methylpentanoate + NAD+ ⇌ 3-Carboxy-4-methyl-2-oxopentanoate + H+ + NADH  (cytosol)
   Genes: ERR2230161.contigs.RAST.CDS.3954
   MetaNetX MNXR3132

33. 3-isopropylmalate dehydratase, EC 4.2.1.33
   3-Carboxy-2-hydroxy-4-methylpentanoate ⇌ 2-Isopropylmaleate + H2O  (cytosol)
   Genes: ERR2230161.contigs.RAST.CDS.3952 or ERR2230161.contigs.RAST.CDS.3953 or (ERR2230161.contigs.RAST.CDS.3952 and ERR2230161.contigs.RAST.CDS.3953)
   MetaNetX MNXR3134

34. 2-isopropylmalate hydratase, EC 4.2.1.33
   2-Isopropylmaleate + H2O ⇌ 3-Carboxy-3-hydroxy-4-methylpentanoate  (cytosol)
   Genes: ERR2230161.contigs.RAST.CDS.3952 or ERR2230161.contigs.RAST.CDS.3953 or (ERR2230161.contigs.RAST.CDS.3952 and ERR2230161.contigs.RAST.CDS.3953)
   MetaNetX MNXR3133

35. ketol-acid reductoisomerase (2,3-dihydroxy-3-methylbutanoate), EC 1.1.1.86
   (R)-2,3-Dihydroxy-3-methylbutanoate + NADP+ ⇌ (S)-2-Acetolactate + H+ + NADPH  (cytosol)
   Genes: ERR2230161.contigs.RAST.CDS.3956
   MetaNetX MNXR69294

36. (S)-2-Acetolactate isomerase, EC 5.4.99.3, 1.1.1.86
   (S)-2-Acetolactate ⇌ 2-Oxo-3-hydroxyisovalerate  (cytosol)
   Genes: ERR2230161.contigs.RAST.CDS.3956
   MetaNetX MNXR74397

37. ketol-acid reductoisomerase (2,3-dihydroxy-3-methylbutanoate), EC 1.1.1.86
   (R)-2,3-Dihydroxy-3-methylbutanoate + NADP+ ⇌ 2-Oxo-3-hydroxyisovalerate + H+ + NADPH  (cytosol)
   Genes: ERR2230161.contigs.RAST.CDS.3956
   MetaNetX MNXR74267

38. L-leucine:NAD+ oxidoreductase(deaminating) irreversible
   H2O + L-leucine + NAD+ → 4-methyl-2-oxopentanoate + H+ + NADH + Ammonium  (cytosol)
   Genes: ERR2230161.contigs.RAST.CDS.3528

39. ile-L[c]:nad[c]+ oxidoreductase(deaminating) irreversible
   H2O + L-isoleucine + NAD+ → 3-methyl-2-oxopentanoate + H+ + NADH + Ammonium  (cytosol)
   Genes: ERR2230161.contigs.RAST.CDS.3528

40. 2-Methylacetyl-CoA thiolase, EC 2.3.1.16
   2-methylacetoacetyl-CoA(4-) + CoA → Acetyl-CoA + Propanoyl-CoA  (cytosol)
   Genes: ERR2230161.contigs.RAST.CDS.4488 or ERR2230161.contigs.RAST.CDS.845
   MetaNetX MNXR342

41. methylmalonate-semialdehyde dehydrogenase (malonic semialdehyde), EC 1.2.1.27
   CoA + 3-oxopropanoate + NAD+ → Acetyl-CoA + CO2 + NADH  (cytosol)
   Genes: ERR2230161.contigs.RAST.CDS.1498 or ERR2230161.contigs.RAST.CDS.982
   MetaNetX MNXR3607